Organism: Phyllostachys edulis
Source: MapMan bin assignment (PLAZA 5.0)

Genes assigned to this bin (2):
- PH02Gene19476
- PH02Gene21575

MapMan bin: Coenzyme metabolism > FMN/FAD biosynthesis > pyrimidine deaminase (PyrD)
Identifier: 7.10.4
Parent bin: Coenzyme metabolism > FMN/FAD biosynthesis
